# Dioxin degradation - Pseudomonas asiatica
KEGG pathway pasi00621
Organism: Pseudomonas asiatica (Prokaryotes > Bacteria > other Gammaproteobacteria > Pseudomonas)
Projected from a reference pathway through KEGG orthologs, so not all of it need apply to this organism.
Only part of this genome's gene assignments is listed here.
Class: Metabolism > Xenobiotics biodegradation and metabolism

Reactions
- 2-Hydroxy-2,4-pentadienoate => 4-Hydroxy-2-oxopentanoate. 2-Hydroxy-2,4-pentadienoate + H2O <=> 4-Hydroxy-2-oxopentanoate (R02601, EC 4.2.1.80). Catalysed by 2-keto-4-pentenoate hydratase: LG197_17405, todJ (LG197_17480).
- 4-Hydroxy-2-oxopentanoate => Pyruvate + Acetaldehyde. Acetaldehyde + Pyruvate <=> 4-Hydroxy-2-oxopentanoate (R00750, EC 4.1.3.39). Catalysed by 4-hydroxy 2-oxovalerate aldolase: dmpG (LG197_17415), dmpG (LG197_17490).
- Acetaldehyde => Acetyl-CoA. Acetaldehyde + CoA + NAD+ <=> Acetyl-CoA + NADH + H+ (R00228, EC 1.2.1.10). Catalysed by acetaldehyde dehydrogenase: LG197_17410, LG197_17485.
- 2-Hydroxymuconate <=> gamma-Oxalocrotonate (R03966, EC 5.3.2.6). Catalysed by 4-oxalocrotonate tautomerase: LG197_21210.
